GDP-alpha-D-mannose biosynthesis in Sitta europaea

Class: Nucleotide-sugar biosynthesis. Proteins placed by automatic annotation (unreviewed entries).

Sub-pathway: alpha-D-mannose 1-phosphate from D-fructose 6-phosphate
Step 1 of 2: mannose-6-phosphate isomerase (EC 5.3.1.8). Genes: Mpi (SITEUR_R13303, A0A7L1VQ68)
  D-mannose 6-phosphate = D-fructose 6-phosphate [RHEA:12356]
Step 2 of 2: phosphomannomutase (EC 5.4.2.8). Genes: Pmm1 (SITEUR_R02075, A0A7L1VKP2)
  alpha-D-mannose 1-phosphate = D-mannose 6-phosphate [RHEA:11140]

Not placed at a step:
Other members. Genes: Gmppba (SITEUR_R08860, A0A7L1V7R7)
